N-acetylneuraminate degradation in Hassallia byssoidea VB512170

Class: Amino-sugar metabolism. Proteins placed by automatic annotation (unreviewed entries).

Sub-pathway: D-fructose 6-phosphate from N-acetylneuraminate
Step 3 of 5: N-acylglucosamine-6-phosphate 2-epimerase (EC 5.1.3.9). Genes: nanE (PI95_031910, A0A846HM56)
  an N-acyl-D-glucosamine 6-phosphate = an N-acyl-D-mannosamine 6-phosphate [RHEA:23932]
